# Aminobenzoate degradation - Mycobacterium novum
KEGG pathway mnm00627
Organism: Mycobacterium novum (Prokaryotes > Bacteria > Actinomycetota > Mycobacterium)
The steps and any description are KEGG's general ones. This genome's genes are matched to them by orthology.
Only part of this genome's gene assignments is listed here.
Class: Metabolism > Xenobiotics biodegradation and metabolism

[Reactions]
* Benzoyl phosphate => Benzoate. Benzoyl phosphate + H2O <=> Benzoate + Orthophosphate (R01421, EC 3.6.1.7). Catalysed by acylphosphatase: acyP (MNVM_33990).
* Hydroxylaminobenzene => 2-Aminophenol. 2-Aminophenol <=> Hydroxylaminobenzene (R05383, EC 5.4.4.1). Catalysed by (hydroxyamino)benzene mutase: hab (MNVM_29210).
* Crotonoyl-CoA => (S)-3-Hydroxybutanoyl-CoA. (S)-3-Hydroxybutanoyl-CoA <=> Crotonoyl-CoA + H2O (R03026, EC 4.2.1.17). Catalysed by enoyl-CoA hydratase: echA14 (MNVM_04670), echA8 (MNVM_08210), echA17 (MNVM_32810), MNVM_38080.
* Thiobenzamide => Thiobenzamide S-oxide. Thiobenzamide + Oxygen + NADPH + H+ <=> Thiobenzamide S-oxide + NADP+ + H2O (R07836, EC 1.14.13.-). Catalysed by monooxygenase: ethA_1 (MNVM_20130), ethA_2 (MNVM_20160).
* Thiobenzamide S-oxide => Thiobenzamide S,S-dioxide. Thiobenzamide S-oxide + NADPH + H+ + Oxygen <=> Thiobenzamide S,S-dioxide + NADP+ + H2O (R07837, EC 1.14.13.-). Catalysed by monooxygenase: ethA_1, ethA_2.
* Benzamide => Benzoate. Benzamide + H2O <=> Benzoate + Ammonia (R05590, EC 3.5.1.4). Catalysed by amidase: amiA2 (MNVM_03280), amiB2 (MNVM_13360), MNVM_34380.
